L-valine degradation in Streptomyces nanshensis

Class: Amino-acid degradation. Proteins placed by automatic annotation (unreviewed entries).

Member: valine dehydrogenase (NAD(+)) (EC 1.4.1.23). Genes: AN218_32705 (A0A1E7KH27), AN221_09510 (A0A1E7LW86)
  L-valine + NAD(+) + H2O = 3-methyl-2-oxobutanoate + NH4(+) + NADH + H(+) [RHEA:30763]
